Organism: Mobilitalea sibirica. Proteins placed by automatic annotation (unreviewed entries).

Sub-pathway: CTP from cytidine
Step 1 of 3: uridine/cytidine kinase (EC 2.7.1.48). Genes: udk (I5677_07780, A0A8J7H264)
  uridine + ATP = UMP + ADP + H(+) [RHEA:16825]
  cytidine + ATP = CMP + ADP + H(+) [RHEA:24674]

Pathway: CTP biosynthesis via salvage pathway (pyrimidine metabolism) in Mobilitalea sibirica.
